UDP-alpha-D-glucuronate biosynthesis in Humibacter ginsenosidimutans

Class: Nucleotide-sugar biosynthesis. Proteins placed by automatic annotation (unreviewed entries).

Sub-pathway: UDP-alpha-D-glucuronate from UDP-alpha-D-glucose
Step 1 of 1: UDP-glucose 6-dehydrogenase (EC 1.1.1.22). Genes: FPZ11_13895 (A0A5B8M5P7)
  UDP-alpha-D-glucose + 2 NAD(+) + H2O = UDP-alpha-D-glucuronate + 2 NADH + 3 H(+) [RHEA:23596]
